Riboflavin/FAD biosynthesis in Palaeococcus pacificus DY20341

Genome GCF_000725425.1 (Euryarchaeota); 9 of 12 orthologous groups present.

- ribA, GTP cyclohydrolase II (COG0807; EC 3.5.4.25): PAP_RS00645 (WP_048164059.1, 389 aa)
- ArfB, 2-amino-5-formylamino-6-ribosylaminopyrimidin-4-one 5'-monophosphate deformylase (COG1402; EC 3.5.1.102): PAP_RS07760 (WP_048165472.1, 239 aa)
- RibD1, Diaminohydroxyphosphoribosylaminopyrimidine deaminase (COG0117; EC 3.5.4.26): PAP_RS00635 (WP_048164056.1, 346 aa)
- RibD2, 5-amino-6-(5-phosphoribosylamino)uracil reductase (COG1985; EC 1.1.1.193): PAP_RS00635 (WP_048164056.1, 346 aa)
- RibB, 3,4-dihydroxy-2-butanone 4-phosphate synthase (COG0108; EC 4.1.99.12): PAP_RS00645 (WP_048164059.1, 389 aa)
- RibE, 6,7-dimethyl-8-ribityllumazine synthase (COG0054; EC 2.5.1.78): PAP_RS00650 (WP_048164061.1, 153 aa)
- RibC, Riboflavin synthase (COG0307; EC 2.5.1.9): PAP_RS00640 (WP_048164058.1, 189 aa)
- RifK, Archaeal riboflavin kinase (COG1339; EC 2.7.1.161): PAP_RS06905 (WP_048165313.1, 212 aa)
- RibL, FAD synthase (COG0615; EC 2.7.7.2): PAP_RS05895 (WP_048165132.1, 148 aa)
Not found in this genome: gch3 (COG2429), RibCA (COG1731), RibF1 (COG0196)
